# Carubv10026949m.g targets

Organism: Capsella rubella
Source: PlantRegMap
Method: promoter motif matches that lie in conserved elements or pass the FunTFBS conservation filter

Targets with a functional binding site (FunTFBS) (38):
Carubv10021225m.g, Carubv10013610m.g, Carubv10001549m.g, Carubv10013779m.g, Carubv10023506m.g, Carubv10020648m.g, Carubv10003198m.g, Carubv10010620m.g, Carubv10013295m.g, Carubv10010860m.g, Carubv10010079m.g, Carubv10023908m.g, Carubv10015330m.g, Carubv10002909m.g, Carubv10022403m.g, Carubv10015442m.g, Carubv10020579m.g, Carubv10016371m.g, Carubv10001997m.g, Carubv10013086m.g, Carubv10009966m.g, Carubv10014823m.g, Carubv10018092m.g, Carubv10027835m.g, Carubv10002187m.g,
Carubv10005647m.g, Carubv10005196m.g, Carubv10022602m.g, Carubv10001593m.g, Carubv10005700m.g, Carubv10012245m.g, Carubv10024912m.g, Carubv10019949m.g, Carubv10001107m.g, Carubv10014536m.g, Carubv10010071m.g, Carubv10028622m.g, Carubv10016492m.g

Targets with a motif in a conserved element (98):
Carubv10000097m.g, Carubv10000587m.g, Carubv10000635m.g, Carubv10000978m.g, Carubv10001084m.g, Carubv10001257m.g, Carubv10001487m.g, Carubv10001736m.g, Carubv10001937m.g, Carubv10002245m.g, Carubv10002330m.g, Carubv10002394m.g, Carubv10002659m.g, Carubv10002724m.g, Carubv10002877m.g, Carubv10004419m.g, Carubv10004447m.g, Carubv10004947m.g, Carubv10005287m.g, Carubv10005352m.g, Carubv10005383m.g, Carubv10005690m.g, Carubv10005770m.g, Carubv10005896m.g, Carubv10005928m.g,
Carubv10006869m.g, Carubv10006951m.g, Carubv10007159m.g, Carubv10007375m.g, Carubv10007493m.g, Carubv10007783m.g, Carubv10008610m.g, Carubv10009393m.g, Carubv10009643m.g, Carubv10009708m.g, Carubv10009875m.g, Carubv10009929m.g, Carubv10010475m.g, Carubv10010533m.g, Carubv10010636m.g, Carubv10010748m.g, Carubv10010865m.g, Carubv10010984m.g, Carubv10012087m.g, Carubv10012188m.g, Carubv10012335m.g, Carubv10012348m.g, Carubv10012376m.g, Carubv10012468m.g, Carubv10012577m.g,
Carubv10012615m.g, Carubv10012930m.g, Carubv10013130m.g, Carubv10013720m.g, Carubv10013957m.g, Carubv10013990m.g, Carubv10014089m.g, Carubv10014092m.g, Carubv10014825m.g, Carubv10015120m.g, Carubv10015371m.g, Carubv10015766m.g, Carubv10015796m.g, Carubv10015994m.g, Carubv10016375m.g, Carubv10016404m.g, Carubv10016422m.g, Carubv10016625m.g, Carubv10017374m.g, Carubv10017963m.g, Carubv10017987m.g, Carubv10018326m.g, Carubv10018349m.g, Carubv10019154m.g, Carubv10019829m.g,
Carubv10020814m.g, Carubv10020822m.g, Carubv10020929m.g, Carubv10020960m.g, Carubv10021065m.g, Carubv10021283m.g, Carubv10022019m.g, Carubv10022044m.g, Carubv10022075m.g, Carubv10023738m.g, Carubv10023932m.g, Carubv10025046m.g, Carubv10025273m.g, Carubv10026484m.g, Carubv10027083m.g, Carubv10027254m.g, Carubv10027299m.g, Carubv10027385m.g, Carubv10027777m.g, Carubv10027950m.g, Carubv10028272m.g, Carubv10028278m.g, Carubv10028608m.g
